Pathway: Toluene degradation - Cupriavidus pinatubonensis JMP134
KEGG pathway reu00623
Organism: Cupriavidus pinatubonensis JMP134 (Prokaryotes > Bacteria > Betaproteobacteria > Cupriavidus)
Genes are placed on KEGG's reference pathway by orthology. The organism may not use every step.
Class: Metabolism > Xenobiotics biodegradation and metabolism

[Reactions]
  Toluene => Benzyl alcohol. Benzyl alcohol + 2 Oxidized ferredoxin + H2O <=> Toluene + Oxygen + 2 Reduced ferredoxin + 2 H+ (R02550, EC 1.14.13.-). Catalysed by toluene monooxygenase system protein A: Reut_B5679; toluene monooxygenase system protein B: Reut_B5678; toluene monooxygenase system ferredoxin subunit: Reut_B5677; toluene monooxygenase system protein D: Reut_B5676; toluene monooxygenase system protein E: Reut_B5675; toluene monooxygenase electron transfer component: Reut_B5674.
  Toluene => o-Cresol. Toluene + Oxygen + NADH + H+ <=> o-Cresol + NAD+ + H2O (R03560, EC 1.14.13.243). Catalysed by phenol/toluene 2-monooxygenase (NADH) P3/A3: Reut_A1702, Reut_B5683; phenol/toluene 2-monooxygenase (NADH) P1/A1: Reut_A1700, Reut_B5681; phenol/toluene 2-monooxygenase (NADH) P2/A2: Reut_A1701, Reut_B5682; phenol/toluene 2-monooxygenase (NADH) P4/A4: Reut_A1703, Reut_B5684; phenol/toluene 2-monooxygenase (NADH) P5/A5: Reut_A1704, Reut_B5685; phenol/toluene 2-monooxygenase (NADH) P0/A0: Reut_A1699, Reut_B5680.
  o-Cresol => 2,3-Dihydroxytoluene. o-Cresol + Oxygen + NADH + H+ <=> 2,3-Dihydroxytoluene + NAD+ + H2O (R03608, EC 1.14.13.243). Catalysed by phenol/toluene 2-monooxygenase (NADH) P3/A3: Reut_A1702, Reut_B5683; phenol/toluene 2-monooxygenase (NADH) P1/A1: Reut_A1700, Reut_B5681; phenol/toluene 2-monooxygenase (NADH) P2/A2: Reut_A1701, Reut_B5682; phenol/toluene 2-monooxygenase (NADH) P4/A4: Reut_A1703, Reut_B5684; phenol/toluene 2-monooxygenase (NADH) P5/A5: Reut_A1704, Reut_B5685; phenol/toluene 2-monooxygenase (NADH) P0/A0: Reut_A1699, Reut_B5680.
  Toluene => 3-Cresol. Toluene + Oxygen + NADPH + H+ <=> 3-Cresol + NADP+ + H2O (R03562, EC 1.14.13.-). Catalysed by toluene monooxygenase system protein A: Reut_B5679; toluene monooxygenase system protein B: Reut_B5678; toluene monooxygenase system ferredoxin subunit: Reut_B5677; toluene monooxygenase system protein D: Reut_B5676; toluene monooxygenase system protein E: Reut_B5675; toluene monooxygenase electron transfer component: Reut_B5674.
  Toluene => 4-Cresol. Toluene + NADH + H+ + Oxygen <=> 4-Cresol + NAD+ + H2O (R05666, EC 1.14.13.236). Catalysed by toluene monooxygenase system protein A: Reut_B5679; toluene monooxygenase system protein B: Reut_B5678; toluene monooxygenase system ferredoxin subunit: Reut_B5677; toluene monooxygenase system protein D: Reut_B5676; toluene monooxygenase system protein E: Reut_B5675; toluene monooxygenase electron transfer component: Reut_B5674.
  4-Methylcatechol => 3-Methyl-cis,cis-hexadienedioate. 4-Methylcatechol + Oxygen <=> 3-Methyl-cis,cis-hexadienedioate (R05299, EC 1.13.11.1). Catalysed by catechol 1,2-dioxygenase: Reut_A1705, Reut_B4402.
  3-Methyl-cis,cis-hexadienedioate => 4-Methylmuconolactone. 4-Methylmuconolactone <=> 3-Methyl-cis,cis-hexadienedioate (R05300, EC 5.5.1.1). Catalysed by muconate cycloisomerase: Reut_A1689, Reut_B4400.
  4-Methylmuconolactone <=> 3-Methylmuconolactone (R04510, EC 5.4.99.14). Catalysed by 4-carboxymethyl-4-methylbutenolide mutase: Reut_A1503.
  3-Methyl-cis,cis-hexadienedioate <=> 3-Methylmuconolactone (R09229, EC 5.5.1.1). Catalysed by muconate cycloisomerase: Reut_A1689, Reut_B4400.
  3,5-Dichloro-2-methylmuconate <=> 3,5-Dichloro-2-methylmuconolactone (R09215, EC 5.5.1.7). Catalysed by chloromuconate cycloisomerase: Reut_D6465, Reut_D6474.
  3,5-Dichloro-2-methylmuconolactone => 3-Chloro-2-methyldienelactone. 3,5-Dichloro-2-methylmuconolactone <=> 3-Chloro-2-methyldienelactone + Hydrochloric acid (R09217, EC 5.5.1.7). Catalysed by chloromuconate cycloisomerase: Reut_D6465, Reut_D6474.
  3-Chloro-2-methyldienelactone => 3-Chloro-2-methylmaleylacetate. 3-Chloro-2-methyldienelactone + H2O <=> 3-Chloro-2-methylmaleylacetate (R09220, EC 3.1.1.45). Catalysed by carboxymethylenebutenolidase: Reut_A0875, Reut_D6464, Reut_D6472.
  3,5-Dichloro-2-methylmuconate => 2-Chloro-5-methyl-cis-dienelactone. 3,5-Dichloro-2-methylmuconate <=> 2-Chloro-5-methyl-cis-dienelactone + Hydrochloric acid (R09221, EC 5.5.1.7). Catalysed by chloromuconate cycloisomerase: Reut_D6465, Reut_D6474.
  2-Chloro-5-methyl-cis-dienelactone => 2-Chloro-5-methylmaleylacetate. 2-Chloro-5-methyl-cis-dienelactone + H2O <=> 2-Chloro-5-methylmaleylacetate (R09222, EC 3.1.1.45). Catalysed by carboxymethylenebutenolidase: Reut_A0875, Reut_D6464, Reut_D6472.
  2-Chloro-5-methylmaleylacetate => 5-Methylmaleylacetate. 2-Chloro-5-methylmaleylacetate + NADH + H+ <=> 5-Methylmaleylacetate + NAD+ + Hydrochloric acid (R09223, EC 1.3.1.32). Catalysed by maleylacetate reductase: Reut_A1589, Reut_B4129, Reut_B4694, Reut_D6463, Reut_D6471.
  5-Methylmaleylacetate => 2-Methyl-3-oxoadipate. 5-Methylmaleylacetate + NADH + H+ <=> 2-Methyl-3-oxoadipate + NAD+ (R09224, EC 1.3.1.32). Catalysed by maleylacetate reductase: Reut_A1589, Reut_B4129, Reut_B4694, Reut_D6463, Reut_D6471.

[Compounds on the reference map, across all species]
Succinyl-CoA; 4-Hydroxybenzoate; Benzoate; 3,4-Dihydroxybenzoate; Benzaldehyde; Benzoyl-CoA; Benzyl alcohol; 3-Hydroxybenzoate; 4-Hydroxybenzaldehyde; Toluene; 3-Cresol; 4-Cresol; o-Cresol; 4-Sulfobenzoate; 2,3-Dihydroxytoluene; 3-Hydroxybenzaldehyde; 3-Hydroxybenzyl alcohol; 3-Methyl-cis,cis-hexadienedioate; 3-Methylmuconolactone; 4-Methylmuconolactone; Toluene-cis-dihydrodiol; Toluene-4-sulfonate; 4-Sulfobenzyl alcohol; 4-Sulfobenzaldehyde; 4-Methylcatechol; Benzylsuccinate; Benzylsuccinyl-CoA; E-Phenylitaconyl-CoA; (2S)-[(R)-Hydroxy(phenyl)methyl]succinyl-CoA; (S)-2-Benzoylsuccinyl-CoA; 2,4-Dimethylphenol; 2,4-Dichlorotoluene; 4,6-Dichloro-3-methyl-cis-1,2-dihydroxycyclohexa-3,5-diene; 4,6-Dichloro-3-methylcatechol; 3,5-Dichloro-2-methylmuconate; 2-Chloro-5-methyl-cis-dienelactone; 2-Chloro-5-methylmaleylacetate; 5-Methylmaleylacetate; 2-Methyl-3-oxoadipate; 3,5-Dichloro-2-methylmuconolactone; 3-Chloro-2-methyldienelactone; 3-Chloro-2-methylmaleylacetate; 4-Methyl-3-oxoadipate-enol-lactone; 4-Methyl-3-oxoadipate; 4-Hydroxy-3-methylbenzaldehyde; 4-Hydroxy-3-methylbenzoate; 4-Hydroxyisophthalate

[Related pathways]
  Benzoate degradation; Xylene degradation
